Organism: Neobacillus drentensis JC05, genome GCF_021560175.1 (Bacilli); 10 of 12 orthologous groups of one pathway present.

- MetL1, Aspartate kinase (COG0527; EC 2.7.2.4): L1999_RS08780 (WP_235743186.1, 411 aa), L1999_RS19170 (WP_235740012.1, 453 aa), L1999_RS22800 (WP_235740643.1, 406 aa)
- Asd, Aspartate-semialdehyde dehydrogenase (COG0136; EC 1.2.1.11): L1999_RS08775 (WP_235743185.1, 349 aa)
- DapA, 4-hydroxy-tetrahydrodipicolinate synthase (COG0329; EC 4.3.3.7): L1999_RS08785 (WP_235743187.1, 290 aa), L1999_RS16485 (WP_235739544.1, 295 aa), L1999_RS26405 (WP_235741234.1, 298 aa), L1999_RS26485 (WP_235741246.1, 309 aa)
- DapB, 4-hydroxy-tetrahydrodipicolinate reductase (COG0289; EC 1.17.1.8): L1999_RS20490 (WP_235740260.1, 267 aa)
- DapD, Tetrahydrodipicolinate N-succinyltransferase (COG2171; EC 2.3.1.117): L1999_RS07835 (WP_235743035.1, 242 aa)
- AbgB, N-acetyldiaminopimelate deacetylase (COG1473; EC 3.5.1.47): L1999_RS01265 (WP_235741902.1, 377 aa), L1999_RS05990 (WP_235742721.1, 391 aa), L1999_RS07840 (WP_235743036.1, 374 aa), L1999_RS10785 (WP_235743540.1, 377 aa), L1999_RS12800 (WP_235743891.1, 477 aa), L1999_RS13515 (WP_235744014.1, 398 aa), L1999_RS17025 (WP_235739635.1, 397 aa), L1999_RS21110 (WP_235740368.1, 390 aa), L1999_RS29210 (WP_235741710.1, 396 aa), L1999_RS29265 (WP_235741720.1, 371 aa)
- DapF, Diaminopimelate epimerase (COG0253; EC 5.1.1.7): L1999_RS19535 (WP_235740073.1, 325 aa)
- LysA, Diaminopimelate decarboxylase (COG0019; EC 4.1.1.20): L1999_RS20880 (WP_235740327.1, 434 aa), L1999_RS29060 (WP_235741683.1, 375 aa)
- ARO8, 2-aminoadipate aminotransferase (COG1167; EC 2.6.1.39): L1999_RS02080 (WP_235742016.1, 492 aa), L1999_RS04815 (WP_235742532.1, 461 aa), L1999_RS09675 (WP_235743342.1, 462 aa), L1999_RS09705 (WP_235743348.1, 400 aa), L1999_RS09975 (WP_235743395.1, 469 aa), L1999_RS13050 (WP_235743937.1, 483 aa), L1999_RS16095 (WP_235739473.1, 469 aa), L1999_RS16860 (WP_235739607.1, 478 aa), L1999_RS17075 (WP_235739645.1, 471 aa), L1999_RS18495 (WP_235739905.1, 402 aa)
- Saccharopine reductase, EC 1.5.1.10 (COG1748): L1999_RS29055 (WP_235741682.1, 412 aa)
Not found in this genome: LysX (COG0189), Lys2b (COG3320)

Pathway or system: Lysine biosynthesis.
